Peptidoglycan biosynthesis in Carboxydocella thermautotrophica

Class: Cell wall biogenesis. Proteins placed by automatic annotation (unreviewed entries).

Member: D-alanine--D-alanine ligase (EC 6.3.2.4). Genes: ddl (CFE_1469, A0A2R4N0M4)
  2 D-alanine + ATP = D-alanyl-D-alanine + ADP + phosphate + H(+) [RHEA:11224]
Member: UDP-N-acetylmuramate dehydrogenase (EC 1.3.1.98). Genes: murB (CFE_1863, A0A2R4N1R3)
  UDP-N-acetyl-alpha-D-muramate + NADP(+) = UDP-N-acetyl-3-O-(1-carboxyvinyl)-alpha-D-glucosamine + NADPH + H(+) [RHEA:12248]
Member: glutamate racemase (EC 5.1.1.3). Genes: murI (CFE_0615, A0A2R4MYC5)
  L-glutamate = D-glutamate [RHEA:12813]
Member: UDP-N-acetylmuramoyl-L-alanine--D-glutamate ligase (EC 6.3.2.9). Genes: murD (CFE_1867, A0A2R4N1X2)
  UDP-N-acetyl-alpha-D-muramoyl-L-alanine + D-glutamate + ATP = UDP-N-acetyl-alpha-D-muramoyl-L-alanyl-D-glutamate + ADP + phosphate + H(+) [RHEA:16429]
Member: UDP-N-acetylglucosamine 1-carboxyvinyltransferase (EC 2.5.1.7). Genes: murA (CFE_0269, A0A2R4MX92), murA (CFE_0357, A0A2R4MXH8), murA (CFE_1862, A0A2R4N1Q5)
  phosphoenolpyruvate + UDP-N-acetyl-alpha-D-glucosamine = UDP-N-acetyl-3-O-(1-carboxyvinyl)-alpha-D-glucosamine + phosphate [RHEA:18681]
Member: UDP-N-acetylmuramate--L-alanine ligase (EC 6.3.2.8). Genes: murC (CFE_1864, A0A2R4N1S8)
  UDP-N-acetyl-alpha-D-muramate + L-alanine + ATP = UDP-N-acetyl-alpha-D-muramoyl-L-alanine + ADP + phosphate + H(+) [RHEA:23372]
Member: UDP-N-acetylmuramoyl-L-alanyl-D-glutamate--2,6-diaminopimelate ligase (EC 6.3.2.13). Genes: murE (CFE_1870, A0A2R4N1U8)
  UDP-N-acetyl-alpha-D-muramoyl-L-alanyl-D-glutamate + meso-2,6-diaminopimelate + ATP = UDP-N-acetyl-alpha-D-muramoyl-L-alanyl-gamma-D-glutamyl-meso-2,6-diaminopimelate + ADP + phosphate + H(+) [RHEA:23676]
Member: peptidoglycan glycosyltransferase (EC 2.4.99.28). Genes: CFE_1646 (A0A2R4N1F0), rodA (CFE_1963, A0A2R4N293), CFE_2381 (A0A2R4N355)
  [GlcNAc-(1->4)-Mur2Ac(oyl-L-Ala-gamma-D-Glu-L-Lys-D-Ala-D-Ala)](n)-di-trans,octa-cis-undecaprenyl diphosphate + beta-D-GlcNAc-(1->4)-Mur2Ac(oyl-L-Ala-gamma-D-Glu-L-Lys-D-Ala-D-Ala)-di-trans,octa-cis-undecaprenyl diphosphate = [GlcNAc-(1->4)-Mur2Ac(oyl-L-Ala-gamma-D-Glu-L-Lys-D-Ala-D-Ala)](n+1)-di-trans,octa-cis-undecaprenyl diphosphate + di-trans,octa-cis-undecaprenyl diphosphate + H(+) [RHEA:23708]
Member: UDP-N-acetylmuramoyl-tripeptide--D-alanyl-D-alanine ligase (EC 6.3.2.10). Genes: murF (CFE_1869, A0A2R4N1Z3)
  D-alanyl-D-alanine + UDP-N-acetyl-alpha-D-muramoyl-L-alanyl-gamma-D-glutamyl-meso-2,6-diaminopimelate + ATP = UDP-N-acetyl-alpha-D-muramoyl-L-alanyl-gamma-D-glutamyl-meso-2,6-diaminopimeloyl-D-alanyl-D-alanine + ADP + phosphate + H(+) [RHEA:28374]
Member: phospho-N-acetylmuramoyl-pentapeptide-transferase (EC 2.7.8.13). Genes: mraY (CFE_1868, A0A2R4N1R6)
  UDP-N-acetyl-alpha-D-muramoyl-L-alanyl-gamma-D-glutamyl-meso-2,6-diaminopimeloyl-D-alanyl-D-alanine + di-trans,octa-cis-undecaprenyl phosphate = di-trans,octa-cis-undecaprenyl diphospho-N-acetyl-alpha-D-muramoyl-L-alanyl-D-glutamyl-meso-2,6-diaminopimeloyl-D-alanyl-D-alanine + UMP [RHEA:28386]
Member: undecaprenyldiphospho-muramoylpentapeptide beta-N-acetylglucosaminyltransferase (EC 2.4.1.227). Genes: murG (CFE_1865, A0A2R4N1Q9)
  di-trans,octa-cis-undecaprenyl diphospho-N-acetyl-alpha-D-muramoyl-L-alanyl-D-glutamyl-meso-2,6-diaminopimeloyl-D-alanyl-D-alanine + UDP-N-acetyl-alpha-D-glucosamine = di-trans,octa-cis-undecaprenyl diphospho-[N-acetyl-alpha-D-glucosaminyl-(1->4)]-N-acetyl-alpha-D-muramoyl-L-alanyl-D-glutamyl-meso-2,6-diaminopimeloyl-D-alanyl-D-alanine + UDP + H(+) [RHEA:31227]
Other members. Genes: CFE_0132 (A0A2R4MX73), amj (CFE_0198, A0A2R4MX77), murJ (CFE_0797, A0A2R4MYR6), murJ (CFE_0752, A0A2R4MYZ1), CFE_0897 (A0A2R4MZ14), CFE_1138 (A0A2R4MZR6), CFE_1534 (A0A2R4N0U5), CFE_1619 (A0A2R4N144), CFE_1902 (A0A2R4N1U7)
